# Fatty acid biosynthesis - Sphingobium fuliginis KK22
KEGG pathway sbar00061
Organism: Sphingobium fuliginis KK22 (Prokaryotes > Bacteria > Alphaproteobacteria > Sphingobium)
The steps and any description are KEGG's general ones. This genome's genes are matched to them by orthology.
Class: Metabolism > Lipid metabolism

Fatty acid biosynthesis, elongation (module M00083, complete in this genome)
(1) Acetyl-[acyl-carrier protein] + Malonyl-[acyl-carrier protein] => Acetoacetyl-[acp]. Acetyl-[acyl-carrier protein] + Malonyl-[acyl-carrier protein] <=> Acetoacetyl-[acp] + CO2 + Acyl-carrier protein (R04355, EC 2.3.1.179). Catalysed by 3-oxoacyl-[acyl-carrier-protein] synthase II: fabF (H5V43_03025).
(2) Acetoacetyl-[acp] <=> (3R)-3-Hydroxybutanoyl-[acyl-carrier protein]. (3R)-3-Hydroxybutanoyl-[acyl-carrier protein] + NADP+ <=> Acetoacetyl-[acp] + NADPH + H+ (R04533, EC 1.1.1.100). Catalysed by 3-oxoacyl-[acyl-carrier protein] reductase: fabG (H5V43_03015), H5V43_05130, H5V43_16990, H5V43_17335, H5V43_17400, H5V43_20630.
(3) (3R)-3-Hydroxybutanoyl-[acyl-carrier protein] <=> But-2-enoyl-[acyl-carrier protein]. (3R)-3-Hydroxybutanoyl-[acyl-carrier protein] <=> But-2-enoyl-[acyl-carrier protein] + H2O (R04428, EC 4.2.1.59). Catalysed by 3-hydroxyacyl-[acyl-carrier-protein] dehydratase: fabZ (H5V43_02060).
(4) But-2-enoyl-[acyl-carrier protein] <=> Butyryl-[acp]. Butyryl-[acp] + NAD+ <=> But-2-enoyl-[acyl-carrier protein] + NADH + H+ (R04429, EC 1.3.1.9). Catalysed by enoyl-[acyl-carrier protein] reductase I: fabI (H5V43_12720), fabI (H5V43_22950); enoyl-[acyl-carrier protein] reductase II: H5V43_09565. Alternatively: Butyryl-[acp] + NADP+ <=> But-2-enoyl-[acyl-carrier protein] + NADPH + H+ (R04430, EC 1.3.1.10). Catalysed by enoyl-[acyl-carrier protein] reductase I: fabI.
(5) Butyryl-[acp] + Malonyl-[acyl-carrier protein] => 3-Oxohexanoyl-[acp]. Butyryl-[acp] + Malonyl-[acyl-carrier protein] <=> 3-Oxohexanoyl-[acp] + CO2 + Acyl-carrier protein (R04952, EC 2.3.1.179). Catalysed by 3-oxoacyl-[acyl-carrier-protein] synthase II: fabF.
(6) 3-Oxohexanoyl-[acp] <=> (3R)-3-Hydroxyhexanoyl-[acyl-carrier protein]. (3R)-3-Hydroxyhexanoyl-[acyl-carrier protein] + NADP+ <=> 3-Oxohexanoyl-[acp] + NADPH + H+ (R04953, EC 1.1.1.100). Catalysed by 3-oxoacyl-[acyl-carrier protein] reductase: fabG, H5V43_05130, H5V43_16990, H5V43_17335, H5V43_17400, H5V43_20630.
(7) (3R)-3-Hydroxyhexanoyl-[acyl-carrier protein] <=> trans-Hex-2-enoyl-[acp]. (3R)-3-Hydroxyhexanoyl-[acyl-carrier protein] <=> trans-Hex-2-enoyl-[acp] + H2O (R04954, EC 4.2.1.59). Catalysed by 3-hydroxyacyl-[acyl-carrier-protein] dehydratase: fabZ.
(8) trans-Hex-2-enoyl-[acp] <=> Hexanoyl-[acp]. Hexanoyl-[acp] + NAD+ <=> trans-Hex-2-enoyl-[acp] + NADH + H+ (R04955, EC 1.3.1.9). Catalysed by enoyl-[acyl-carrier protein] reductase I: fabI; enoyl-[acyl-carrier protein] reductase II: H5V43_09565. Alternatively: Hexanoyl-[acp] + NADP+ <=> trans-Hex-2-enoyl-[acp] + NADPH + H+ (R04956, EC 1.3.1.10). Catalysed by enoyl-[acyl-carrier protein] reductase I: fabI.
(9) Hexanoyl-[acp] + Malonyl-[acyl-carrier protein] => 3-Oxooctanoyl-[acp]. Hexanoyl-[acp] + Malonyl-[acyl-carrier protein] <=> 3-Oxooctanoyl-[acp] + CO2 + Acyl-carrier protein (R04957, EC 2.3.1.179). Catalysed by 3-oxoacyl-[acyl-carrier-protein] synthase II: fabF.
(10) 3-Oxooctanoyl-[acp] <=> (3R)-3-Hydroxyoctanoyl-[acyl-carrier protein]. (3R)-3-Hydroxyoctanoyl-[acyl-carrier protein] + NADP+ <=> 3-Oxooctanoyl-[acp] + NADPH + H+ (R04536, EC 1.1.1.100). Catalysed by 3-oxoacyl-[acyl-carrier protein] reductase: fabG, H5V43_05130, H5V43_16990, H5V43_17335, H5V43_17400, H5V43_20630.
(11) (3R)-3-Hydroxyoctanoyl-[acyl-carrier protein] <=> trans-Oct-2-enoyl-[acp]. (3R)-3-Hydroxyoctanoyl-[acyl-carrier protein] <=> trans-Oct-2-enoyl-[acp] + H2O (R04537, EC 4.2.1.59). Catalysed by 3-hydroxyacyl-[acyl-carrier-protein] dehydratase: fabZ.
(12) trans-Oct-2-enoyl-[acp] <=> Octanoyl-[acp]. Octanoyl-[acp] + NAD+ <=> trans-Oct-2-enoyl-[acp] + NADH + H+ (R04958, EC 1.3.1.9). Catalysed by enoyl-[acyl-carrier protein] reductase I: fabI; enoyl-[acyl-carrier protein] reductase II: H5V43_09565. Alternatively: Octanoyl-[acp] + NADP+ <=> trans-Oct-2-enoyl-[acp] + NADPH + H+ (R04959, EC 1.3.1.10). Catalysed by enoyl-[acyl-carrier protein] reductase I: fabI.
(13) Octanoyl-[acp] + Malonyl-[acyl-carrier protein] => 3-Oxodecanoyl-[acp]. Octanoyl-[acp] + Malonyl-[acyl-carrier protein] <=> 3-Oxodecanoyl-[acp] + CO2 + Acyl-carrier protein (R04960, EC 2.3.1.179). Catalysed by 3-oxoacyl-[acyl-carrier-protein] synthase II: fabF.
(14) 3-Oxodecanoyl-[acp] <=> (3R)-3-Hydroxydecanoyl-[acyl-carrier protein]. (3R)-3-Hydroxydecanoyl-[acyl-carrier protein] + NADP+ <=> 3-Oxodecanoyl-[acp] + NADPH (R04534, EC 1.1.1.100). Catalysed by 3-oxoacyl-[acyl-carrier protein] reductase: fabG, H5V43_05130, H5V43_16990, H5V43_17335, H5V43_17400, H5V43_20630.
(15) (3R)-3-Hydroxydecanoyl-[acyl-carrier protein] <=> trans-Dec-2-enoyl-[acp]. (3R)-3-Hydroxydecanoyl-[acyl-carrier protein] <=> trans-Dec-2-enoyl-[acp] + H2O (R04535, EC 4.2.1.59). Catalysed by 3-hydroxyacyl-[acyl-carrier-protein] dehydratase: fabZ.
(16) trans-Dec-2-enoyl-[acp] <=> Decanoyl-[acp]. Decanoyl-[acp] + NAD+ <=> trans-Dec-2-enoyl-[acp] + NADH + H+ (R04961, EC 1.3.1.9). Catalysed by enoyl-[acyl-carrier protein] reductase I: fabI; enoyl-[acyl-carrier protein] reductase II: H5V43_09565. Alternatively: Decanoyl-[acp] + NADP+ <=> trans-Dec-2-enoyl-[acp] + NADPH + H+ (R04962, EC 1.3.1.10). Catalysed by enoyl-[acyl-carrier protein] reductase I: fabI.
(17) Decanoyl-[acp] + Malonyl-[acyl-carrier protein] => 3-Oxododecanoyl-[acp]. Decanoyl-[acp] + Malonyl-[acyl-carrier protein] <=> 3-Oxododecanoyl-[acp] + CO2 + Acyl-carrier protein (R04963, EC 2.3.1.179). Catalysed by 3-oxoacyl-[acyl-carrier-protein] synthase II: fabF.
(18) 3-Oxododecanoyl-[acp] <=> (3R)-3-Hydroxydodecanoyl-[acyl-carrier protein]. (3R)-3-Hydroxydodecanoyl-[acyl-carrier protein] + NADP+ <=> 3-Oxododecanoyl-[acp] + NADPH + H+ (R04964, EC 1.1.1.100). Catalysed by 3-oxoacyl-[acyl-carrier protein] reductase: fabG, H5V43_05130, H5V43_16990, H5V43_17335, H5V43_17400, H5V43_20630.
(19) (3R)-3-Hydroxydodecanoyl-[acyl-carrier protein] <=> trans-Dodec-2-enoyl-[acp]. (3R)-3-Hydroxydodecanoyl-[acyl-carrier protein] <=> trans-Dodec-2-enoyl-[acp] + H2O (R04965, EC 4.2.1.59). Catalysed by 3-hydroxyacyl-[acyl-carrier-protein] dehydratase: fabZ.
(20) trans-Dodec-2-enoyl-[acp] <=> Dodecanoyl-[acyl-carrier protein]. Dodecanoyl-[acyl-carrier protein] + NAD+ <=> trans-Dodec-2-enoyl-[acp] + NADH + H+ (R04724, EC 1.3.1.9). Catalysed by enoyl-[acyl-carrier protein] reductase I: fabI; enoyl-[acyl-carrier protein] reductase II: H5V43_09565. Alternatively: Dodecanoyl-[acyl-carrier protein] + NADP+ <=> trans-Dodec-2-enoyl-[acp] + NADPH + H+ (R04725, EC 1.3.1.10). Catalysed by enoyl-[acyl-carrier protein] reductase I: fabI.
(21) Dodecanoyl-[acyl-carrier protein] + Malonyl-[acyl-carrier protein] => 3-Oxotetradecanoyl-[acp]. Dodecanoyl-[acyl-carrier protein] + Malonyl-[acyl-carrier protein] <=> 3-Oxotetradecanoyl-[acp] + CO2 + Acyl-carrier protein (R04726, EC 2.3.1.179). Catalysed by 3-oxoacyl-[acyl-carrier-protein] synthase II: fabF.
(22) 3-Oxotetradecanoyl-[acp] <=> (3R)-3-Hydroxytetradecanoyl-[acyl-carrier protein]. (3R)-3-Hydroxytetradecanoyl-[acyl-carrier protein] + NADP+ <=> 3-Oxotetradecanoyl-[acp] + NADPH + H+ (R04566, EC 1.1.1.100). Catalysed by 3-oxoacyl-[acyl-carrier protein] reductase: fabG, H5V43_05130, H5V43_16990, H5V43_17335, H5V43_17400, H5V43_20630.
(23) (3R)-3-Hydroxytetradecanoyl-[acyl-carrier protein] <=> trans-Tetradec-2-enoyl-[acp]. (3R)-3-Hydroxytetradecanoyl-[acyl-carrier protein] <=> trans-Tetradec-2-enoyl-[acp] + H2O (R04568, EC 4.2.1.59). Catalysed by 3-hydroxyacyl-[acyl-carrier-protein] dehydratase: fabZ.
(24) trans-Tetradec-2-enoyl-[acp] <=> Tetradecanoyl-[acp]. Tetradecanoyl-[acp] + NAD+ <=> trans-Tetradec-2-enoyl-[acp] + NADH + H+ (R04966, EC 1.3.1.9). Catalysed by enoyl-[acyl-carrier protein] reductase I: fabI; enoyl-[acyl-carrier protein] reductase II: H5V43_09565. Alternatively: Tetradecanoyl-[acp] + NADP+ <=> trans-Tetradec-2-enoyl-[acp] + NADPH + H+ (R04967, EC 1.3.1.10). Catalysed by enoyl-[acyl-carrier protein] reductase I: fabI.
(25) Tetradecanoyl-[acp] + Malonyl-[acyl-carrier protein] => 3-Oxohexadecanoyl-[acp]. Tetradecanoyl-[acp] + Malonyl-[acyl-carrier protein] <=> 3-Oxohexadecanoyl-[acp] + CO2 + Acyl-carrier protein (R04968, EC 2.3.1.179). Catalysed by 3-oxoacyl-[acyl-carrier-protein] synthase II: fabF.
(26) 3-Oxohexadecanoyl-[acp] <=> (3R)-3-Hydroxypalmitoyl-[acyl-carrier protein]. (3R)-3-Hydroxypalmitoyl-[acyl-carrier protein] + NADP+ <=> 3-Oxohexadecanoyl-[acp] + NADPH + H+ (R04543, EC 1.1.1.100). Catalysed by 3-oxoacyl-[acyl-carrier protein] reductase: fabG, H5V43_05130, H5V43_16990, H5V43_17335, H5V43_17400, H5V43_20630.
(27) (3R)-3-Hydroxypalmitoyl-[acyl-carrier protein] <=> trans-Hexadec-2-enoyl-[acp]. (3R)-3-Hydroxypalmitoyl-[acyl-carrier protein] <=> trans-Hexadec-2-enoyl-[acp] + H2O (R04544, EC 4.2.1.59). Catalysed by 3-hydroxyacyl-[acyl-carrier-protein] dehydratase: fabZ.
(28) trans-Hexadec-2-enoyl-[acp] <=> Hexadecanoyl-[acp]. Hexadecanoyl-[acp] + NAD+ <=> trans-Hexadec-2-enoyl-[acp] + NADH + H+ (R04969, EC 1.3.1.9). Catalysed by enoyl-[acyl-carrier protein] reductase I: fabI; enoyl-[acyl-carrier protein] reductase II: H5V43_09565. Alternatively: Hexadecanoyl-[acp] + NADP+ <=> trans-Hexadec-2-enoyl-[acp] + NADPH + H+ (R04970, EC 1.3.1.10). Catalysed by enoyl-[acyl-carrier protein] reductase I: fabI.

Fatty acid biosynthesis, initiation (module M00082, complete in this genome)
(1) Acetyl-CoA <=> Malonyl-CoA. ATP + Acetyl-CoA + HCO3- <=> ADP + Orthophosphate + Malonyl-CoA (R00742, EC 6.4.1.2). Catalysed by acetyl-CoA carboxylase, biotin carboxylase subunit: accC (H5V43_15385); acetyl-CoA carboxylase carboxyl transferase subunit alpha: H5V43_02095; acetyl-CoA carboxylase carboxyl transferase subunit beta: H5V43_05425; acetyl-CoA carboxylase biotin carboxyl carrier protein: accB (H5V43_15390).
(2) Malonyl-CoA => Malonyl-[acyl-carrier protein]. Malonyl-CoA + Acyl-carrier protein <=> CoA + Malonyl-[acyl-carrier protein] (R01626, EC 2.3.1.39). Catalysed by [acyl-carrier-protein] S-malonyltransferase: fabD (H5V43_03005).
(3) From the substrate of step 1: Acetyl-CoA => Acetyl-[acyl-carrier protein]. Reaction R01624. No gene is listed for this step.
(4) Acetyl-[acyl-carrier protein] + Malonyl-[acyl-carrier protein] => Acetoacetyl-[acp]. Reaction R04355 (fabF), as in step 1 of module M00083.
- Alternative to steps 3-4: Acetyl-CoA + Malonyl-[acyl-carrier protein] => Acetoacetyl-[acp]. Acetyl-CoA + Malonyl-[acyl-carrier protein] <=> Acetoacetyl-[acp] + CoA + CO2 (R10707, EC 2.3.1.180). Catalysed by 3-oxoacyl-[acyl-carrier-protein] synthase III: H5V43_12080.

Further reactions
- Hexadecanoic acid => Palmitoyl-CoA. ATP + Hexadecanoic acid + CoA <=> AMP + Palmitoyl-CoA + Diphosphate (R01280, EC 6.2.1.3). Catalysed by long-chain-fatty-acid---CoA ligase: H5V43_00860, H5V43_05115, H5V43_07865, H5V43_13895, H5V43_18740.
- Acyl-[acyl-carrier protein] + Malonyl-[acyl-carrier protein] => 3-Oxoacyl-[acyl-carrier protein]. Acyl-[acyl-carrier protein] + Malonyl-[acyl-carrier protein] <=> 3-Oxoacyl-[acyl-carrier protein] + CO2 + Acyl-carrier protein (R02768, EC 2.3.1.179). Catalysed by 3-oxoacyl-[acyl-carrier-protein] synthase II: fabF.
- 3-Oxoacyl-[acyl-carrier protein] <=> (3R)-3-Hydroxyacyl-[acyl-carrier protein]. (3R)-3-Hydroxyacyl-[acyl-carrier protein] + NADP+ <=> 3-Oxoacyl-[acyl-carrier protein] + NADPH + H+ (R02767, EC 1.1.1.100). Catalysed by 3-oxoacyl-[acyl-carrier protein] reductase: fabG, H5V43_05130, H5V43_16990, H5V43_17335, H5V43_17400, H5V43_20630.
- (3R)-3-Hydroxyacyl-[acyl-carrier protein] <=> trans-2,3-Dehydroacyl-[acyl-carrier protein]. (3R)-3-Hydroxyacyl-[acyl-carrier protein] <=> trans-2,3-Dehydroacyl-[acyl-carrier protein] + H2O (R10208, EC 4.2.1.59). Catalysed by 3-hydroxyacyl-[acyl-carrier-protein] dehydratase: fabZ.
- trans-2,3-Dehydroacyl-[acyl-carrier protein] <=> Acyl-[acyl-carrier protein]. Acyl-[acyl-carrier protein] + NAD+ <=> trans-2,3-Dehydroacyl-[acyl-carrier protein] + NADH + H+ (R01403, EC 1.3.1.9). Catalysed by enoyl-[acyl-carrier protein] reductase I: fabI; enoyl-[acyl-carrier protein] reductase II: H5V43_09565.
- trans-2,3-Dehydroacyl-[acyl-carrier protein] <=> Acyl-[acyl-carrier protein]. Acyl-[acyl-carrier protein] + NADP+ <=> trans-2,3-Dehydroacyl-[acyl-carrier protein] + NADPH + H+ (R01404, EC 1.3.1.10). Catalysed by enoyl-[acyl-carrier protein] reductase I: fabI.
- Hexadecanoyl-[acp] + Malonyl-[acyl-carrier protein] => 3-Oxostearoyl-[acp]. Hexadecanoyl-[acp] + Malonyl-[acyl-carrier protein] <=> 3-Oxostearoyl-[acp] + Acyl-carrier protein + CO2 (R07762, EC 2.3.1.179). Catalysed by 3-oxoacyl-[acyl-carrier-protein] synthase II: fabF.
- 3-Oxostearoyl-[acp] <=> (3R)-3-Hydroxyoctadecanoyl-[acyl-carrier protein]. 3-Oxostearoyl-[acp] + NADPH + H+ <=> (3R)-3-Hydroxyoctadecanoyl-[acyl-carrier protein] + NADP+ (R07763, EC 1.1.1.100). Catalysed by 3-oxoacyl-[acyl-carrier protein] reductase: fabG, H5V43_05130, H5V43_16990, H5V43_17335, H5V43_17400, H5V43_20630.
- (3R)-3-Hydroxyoctadecanoyl-[acyl-carrier protein] <=> (2E)-Octadecenoyl-[acp]. (3R)-3-Hydroxyoctadecanoyl-[acyl-carrier protein] <=> (2E)-Octadecenoyl-[acp] + H2O (R07764, EC 2.3.1.-, 4.2.1.-). Catalysed by 3-hydroxyacyl-[acyl-carrier-protein] dehydratase: fabZ.
- (2E)-Octadecenoyl-[acp] <=> Octadecanoyl-[acyl-carrier protein]. (2E)-Octadecenoyl-[acp] + NADH + H+ <=> Octadecanoyl-[acyl-carrier protein] + NAD+ (R07765, EC 1.3.1.9). Catalysed by enoyl-[acyl-carrier protein] reductase I: fabI; enoyl-[acyl-carrier protein] reductase II: H5V43_09565.
- Long-chain fatty acid => Long-chain acyl-CoA. ATP + Long-chain fatty acid + CoA <=> AMP + Diphosphate + Long-chain acyl-CoA (R00390, EC 6.2.1.3). Catalysed by long-chain-fatty-acid---CoA ligase: H5V43_00860, H5V43_05115, H5V43_07865, H5V43_13895, H5V43_18740.

Other genes on the map
- H5V43_02655: acyl carrier protein [K02078]
- H5V43_03020: acyl carrier protein [K02078]
- H5V43_09955: acyl carrier protein [K02078]
- H5V43_20070: acyl carrier protein [K02078]

Modules complete in this genome
- beta-Oxidation, acyl-CoA synthesis (M00086)
- Fatty acid biosynthesis, initiation (M00082)
- Fatty acid biosynthesis, elongation (M00083)
